One subsystem of Path2Models BMID000000140482, a genome-scale metabolic model of Rickettsia slovaca (strain 13-B): 17 reactions and 21 genes.
The model assigns no subsystems; reactions are grouped by the KEGG pathway of their KEGG reaction, so a group may be only a fragment of its pathway. Arrows are two-way because the pipeline did not curate directions.

- CoA + acetoacetyl-CoA(4-) <-> 2 acetyl-CoA(4-) in the intracellular. Acetyl-CoA:acetyl-CoA C-acetyltransferase (EC 2.3.1.16, 2.3.1.9), encoded by RSL_RS05825.
- dihydrolipoylprotein + acetyl-CoA(4-) <-> CoA + [Dihydrolipoyllysine-residue acetyltransferase] S-acetyldihydrolipoyllysine in the intracellular. acetyl-CoA:enzyme N6-(dihydrolipoyl)lysine S-acetyltransferase (EC 2.3.1.12), encoded by RSL_RS03580 or lpdA or pdhA or RSL_RS01820 or lpdA.
- H(+) + [Dihydrolipoyllysine-residue acetyltransferase] S-acetyldihydrolipoyllysine + Thiamine diphosphate <-> 2-Hydroxyethyl-ThPP + Enzyme N6-(lipoyl)lysine in the intracellular. R03270 (EC 1.2.4.1), encoded by pdhA or RSL_RS01820 or lpdA or RSL_RS03580 or lpdA.
- H(+) + H(+) + pyruvate + Thiamine diphosphate <-> CO(2) + 2-Hydroxyethyl-ThPP in the intracellular. pyruvate:thiamin diphosphate acetaldehydetransferase (decarboxylating) (EC 1.2.4.1, 2.2.1.6, 4.1.1.1), encoded by pdhA or RSL_RS01820 or lpdA or RSL_RS03580 or lpdA or MetaCyc_GJCO_348_MONOMER or MetaCyc_GJCO_350_MONOMER.
- CO(2) + pyruvate + NADPH <-> NADP(+) + (S)-malate in the intracellular. (S)-Malate:NADP+ oxidoreductase(oxaloacetate-decarboxylating) (EC 1.1.1.38, 1.1.1.39, 1.1.1.40, 4.1.1.3), encoded by RSL_RS02635 or MetaCyc_GJCO_518_MONOMER.
- H2O + fumarate(2-) <-> (S)-malate in the intracellular. (S)-malate hydro-lyase (fumarate-forming) (EC 4.2.1.2), encoded by fumC or MetaCyc_GJCO_993_MONOMER.
- H(+) + NADH(2-) + oxaloacetate <-> NAD(+) + (S)-malate in the intracellular. (S)-malate:NAD+ oxidoreductase (EC 1.1.1.299, 1.1.1.37, 1.1.1.38), encoded by mdh.
- NAD(+) + (S)-malate <-> NADH(2-) + CO(2) + pyruvate in the intracellular. (S)-malate:NAD+ oxidoreductase (decarboxylating) (EC 1.1.1.38, 1.1.1.39, 1.1.1.40, 4.1.1.3), encoded by RSL_RS02635 or MetaCyc_GJCO_518_MONOMER.
- H(+) + CO(2) + reduced ferredoxin + acetyl-CoA(4-) <-> CoA + oxidized ferredoxin + pyruvate in the intracellular. pyruvate:ferredoxin 2-oxidoreductase (CoA-acetylating) (EC 1.2.7.-, 1.2.7.1), encoded by lpdA or pdhA or RSL_RS01820 or RSL_RS03580 or lpdA.
- pyruvate + ATP + phosphate <-> H(+) + diphosphate(3-) + AMP + phosphoenolpyruvate in the intracellular. ATP:pyruvate,phosphate phosphotransferase (EC 2.7.9.1), encoded by ppdK or MetaCyc_GJCO_672_MONOMER.
- pyruvate + ATP <-> H(+) + ADP + phosphoenolpyruvate in the intracellular. ATP:pyruvate 2-O-phosphotransferase (EC 2.7.1.40), encoded by ndk.
- CO(2) + ADP + phosphoenolpyruvate <-> ATP + oxaloacetate in the intracellular. ATP:oxaloacetate carboxy-lyase (transphosphorylating;phosphoenolpyruvate-forming) (EC 4.1.1.49), no gene assigned.
- H(+) + oxaloacetate + NADPH <-> NADP(+) + (S)-malate in the intracellular. (S)-malate:NADP+ oxidoreductase (EC 1.1.1.299, 1.1.1.82), encoded by mdh or MetaCyc_GJCO_518_MONOMER.
- H2O + pyruvate + ATP <-> 2 H(+) + AMP + phosphoenolpyruvate + phosphate in the intracellular. ATP:pyruvate,water phosphotransferase (EC 2.7.9.2), encoded by MetaCyc_GJCO_672_MONOMER.
- CoA + pyruvate <-> acetyl-CoA(4-) + formate in the intracellular. Acetyl-CoA:formate C-acetyltransferase (EC 1.97.1.4, 2.3.1.54), encoded by lpdA or pdhA or RSL_RS01820 or RSL_RS03580 or lpdA.
- H(+) + NADH(2-) + Enzyme N6-(lipoyl)lysine <-> dihydrolipoylprotein + NAD(+) in the intracellular. enzyme N6-(dihydrolipoyl)lysine:NAD+ oxidoreductase (EC 1.8.1.4), encoded by lpdA or lpdA or odhB or RSL_RS01215 or pdhA or RSL_RS01820 or RSL_RS03580.
- succinate(2-) + Ubiquinone <-> Ubiquinol + fumarate(2-) in the intracellular. Succinate:ubiquinone oxidoreductase (EC 1.3.5.1), encoded by sdhC or sdhD or sdhA or RSL_RS00375.

Genes: pdhA, RSL_RS01820, lpdA, RSL_RS03580, MetaCyc_GJCO_348_MONOMER, MetaCyc_GJCO_350_MONOMER, odhB, RSL_RS01215, fumC, MetaCyc_GJCO_993_MONOMER, mdh, RSL_RS05825, ppdK, MetaCyc_GJCO_672_MONOMER, RSL_RS02635, MetaCyc_GJCO_518_MONOMER, ndk, sdhC, sdhD, sdhA, RSL_RS00375

Subsystem: Pyruvate metabolism